# O-Antigen repeat unit biosynthesis - Corynebacterium suranareeae
KEGG pathway csur00542
Organism: Corynebacterium suranareeae (Prokaryotes > Bacteria > Actinomycetota > Corynebacterium)
Genes are placed on KEGG's reference pathway by orthology. The organism may not use every step.
Class: Metabolism > Glycan biosynthesis and metabolism

[Genes]
* rfe (N24_1326): UDP-N-acetylmuramyl pentapeptide phosphotransferase [K02851; EC 2.7.8.33, 2.7.8.35]
